Aspartate Metabolism (SMP0385585)

Organism: Fusobacterium nucleatum subsp. vincentii 3_1_36A2
Category: Metabolite Pathway / Metabolic
Propagated by homology from SMP0000809

Summary:
Aspartate is synthesized from and broken down to oxaloacetate, a TCA cycle intermediate, via a reversible transamination reaction with glutamate. This reaction is catalyzed by the aminotransferase AspC or TyrB. Aspartate is a component of proteins and is involved in many biosyntheses pathways like NAD biosynthesis and beta-alanine metabolism. Aspartate can also be synthesized from fumaric acid through an aspartate ammonia lyase. Aspartate also participates in the synthesis of L-asparagine through two different methods, either through aspartate ammonia ligase or asparagine synthetase B. Aspartate is also a precursor of fumaric acid. Again it has two possible ways of synthesizing it. First set of reactions follows an adenylo succinate synthetase that yields adenylsuccinic acid and then adenylosuccinate lyase in turns leads to fumaric acid. The second way is through argininosuccinate synthase that yields argininosuccinic acid and then argininosuccinate lyase in turns leads to fumaric acid.

Compounds and other labels in the diagram:
Adenosine monophosphate; Adenosine triphosphate; Adenylsuccinic acid; Ammonia; Argininosuccinic acid; Citrulline; Fumaric acid; Guanosine diphosphate; Guanosine triphosphate; Hydrogen peroxide; Inosinic acid; L-Arginine; L-Asparagine; L-Aspartic acid; L-Glutamic acid; L-Glutamine; N-carbamoyl-L-aspartate; NAD; Oxalacetic acid; Oxoglutaric acid; Oxygen; Phosphate; Pyrophosphate; Water